# Folate biosynthesis - Bacillus velezensis YAU B9601-Y2
KEGG pathway bya00790
Organism: Bacillus velezensis YAU B9601-Y2 (Prokaryotes > Bacteria > Bacilli > Bacillus)
The steps and any description are KEGG's general ones. This genome's genes are matched to them by orthology.
Class: Metabolism > Metabolism of cofactors and vitamins

Tetrahydrofolate biosynthesis, GTP => THF (module M00126, complete in this genome):
Step 1: GTP => Formamidopyrimidine nucleoside triphosphate. GTP + H2O <=> Formamidopyrimidine nucleoside triphosphate (R00428, EC 3.5.4.16). Catalysed by GTP cyclohydrolase IA: folE (BANAU_2245).
Step 2: Formamidopyrimidine nucleoside triphosphate => 2,5-Diaminopyrimidine nucleoside triphosphate. Formamidopyrimidine nucleoside triphosphate + H2O <=> 2,5-Diaminopyrimidine nucleoside triphosphate + Formate (R05046, EC 3.5.4.16). Catalysed by GTP cyclohydrolase IA: folE.
Step 3: 2,5-Diaminopyrimidine nucleoside triphosphate <=> 2,5-Diamino-6-(5'-triphosphoryl-3',4'-trihydroxy-2'-oxopentyl)-amino-4-oxopyrimidine (R05048, EC 3.5.4.16). Catalysed by GTP cyclohydrolase IA: folE.
Step 4: 2,5-Diamino-6-(5'-triphosphoryl-3',4'-trihydroxy-2'-oxopentyl)-amino-4-oxopyrimidine => 7,8-Dihydroneopterin 3'-triphosphate. 7,8-Dihydroneopterin 3'-triphosphate + H2O <=> 2,5-Diamino-6-(5'-triphosphoryl-3',4'-trihydroxy-2'-oxopentyl)-amino-4-oxopyrimidine (R04639, EC 3.5.4.16). Catalysed by GTP cyclohydrolase IA: folE.
Step 5: 7,8-Dihydroneopterin 3'-triphosphate => Dihydroneopterin phosphate. Reaction R04638. No gene is listed for this step.
Step 6: Dihydroneopterin phosphate => 7,8-Dihydroneopterin. Reaction R04621. No gene is listed for this step.
Alternative to steps 5-6: 7,8-Dihydroneopterin 3'-triphosphate => 7,8-Dihydroneopterin. 7,8-Dihydroneopterin 3'-triphosphate + 3 H2O <=> 7,8-Dihydroneopterin + 3 Orthophosphate (R04620, EC 3.1.3.1). Catalysed by alkaline phosphatase: phoA (BANAU_0872); alkaline phosphatase D: phoD (BANAU_0235).
Step 7: 7,8-Dihydroneopterin => 6-(Hydroxymethyl)-7,8-dihydropterin. 7,8-Dihydroneopterin <=> Glycolaldehyde + 6-(Hydroxymethyl)-7,8-dihydropterin (R03504, EC 4.1.2.25). Catalysed by 7,8-dihydroneopterin aldolase/epimerase/oxygenase: folA1 (BANAU_0078).
Step 8: 6-(Hydroxymethyl)-7,8-dihydropterin => 6-Hydroxymethyl-7,8-dihydropterin diphosphate. ATP + 6-(Hydroxymethyl)-7,8-dihydropterin <=> AMP + 6-Hydroxymethyl-7,8-dihydropterin diphosphate (R03503, EC 2.7.6.3). Catalysed by 2-amino-4-hydroxy-6-hydroxymethyldihydropteridine diphosphokinase: folK (BANAU_0079).
Step 9: From the product of step 7: 6-(Hydroxymethyl)-7,8-dihydropterin => Dihydropteroate. 6-(Hydroxymethyl)-7,8-dihydropterin + 4-Aminobenzoate <=> Dihydropteroate + H2O (R03066, EC 2.5.1.15). Catalysed by dihydropteroate synthase: sul (BANAU_0077).
Step 10: From the product of step 8: 6-Hydroxymethyl-7,8-dihydropterin diphosphate => Dihydropteroate. 6-Hydroxymethyl-7,8-dihydropterin diphosphate + 4-Aminobenzoate <=> Diphosphate + Dihydropteroate (R03067, EC 2.5.1.15). Catalysed by dihydropteroate synthase: sul.
Step 11: Dihydropteroate => Dihydrofolate. ATP + Dihydropteroate + L-Glutamate <=> ADP + Orthophosphate + Dihydrofolate (R02237, EC 6.3.2.12, 6.3.2.17). Catalysed by dihydrofolate synthase / folylpolyglutamate synthase: folC (BANAU_2723).
Step 12: Dihydrofolate <=> Tetrahydrofolate. Tetrahydrofolate + NAD+ <=> Dihydrofolate + NADH + H+ (R00936, EC 1.5.1.3). Catalysed by dihydrofolate reductase: folA3 (BANAU_1834), dfrA (BANAU_2102). Alternatively: Tetrahydrofolate + NADP+ <=> Dihydrofolate + NADPH + H+ (R00939, EC 1.5.1.3). Catalysed by dihydrofolate reductase: folA3, dfrA.

PreQ1 biosynthesis, GTP => 7-Aminomethyl-7-deazaguanine (module M00988, complete in this genome):
Step 1: GTP => Formamidopyrimidine nucleoside triphosphate. Reaction R00428 (folE), as in step 1 of module M00126.
Step 2: Formamidopyrimidine nucleoside triphosphate => 2,5-Diaminopyrimidine nucleoside triphosphate. Reaction R05046 (folE), as in step 2 of module M00126.
Step 3: 2,5-Diaminopyrimidine nucleoside triphosphate => 2,5-Diamino-6-(5'-triphosphoryl-3',4'-trihydroxy-2'-oxopentyl)-amino-4-oxopyrimidine. Reaction R05048 (folE), as in step 3 of module M00126.
Step 4: 2,5-Diamino-6-(5'-triphosphoryl-3',4'-trihydroxy-2'-oxopentyl)-amino-4-oxopyrimidine => 7,8-Dihydroneopterin 3'-triphosphate. Reaction R04639 (folE), as in step 4 of module M00126.
Step 5: 7,8-Dihydroneopterin 3'-triphosphate => 6-Carboxy-5,6,7,8-tetrahydropterin. 7,8-Dihydroneopterin 3'-triphosphate + H2O <=> 6-Carboxy-5,6,7,8-tetrahydropterin + Acetaldehyde + Triphosphate (R09959, EC 4.1.2.50). Catalysed by 6-pyruvoyltetrahydropterin/6-carboxytetrahydropterin synthase: queD (BANAU_1286).
Step 6: 6-Carboxy-5,6,7,8-tetrahydropterin => 7-Carboxy-7-carbaguanine. 6-Carboxy-5,6,7,8-tetrahydropterin <=> 7-Carboxy-7-carbaguanine + Ammonia (R10002, EC 4.3.99.3). Catalysed by 7-carboxy-7-deazaguanine synthase: queE (BANAU_1287).
Step 7: 7-Carboxy-7-carbaguanine => 7-Cyano-7-carbaguanine. 2 ATP + Ammonia + 7-Carboxy-7-carbaguanine <=> 2 AMP + 2 Diphosphate + 7-Cyano-7-carbaguanine (R09978, EC 6.3.4.20). Catalysed by 7-cyano-7-deazaguanine synthase: queC (BANAU_1285).
Step 8: 7-Cyano-7-carbaguanine => 7-Aminomethyl-7-carbaguanine. 7-Aminomethyl-7-carbaguanine + 2 NADP+ <=> 7-Cyano-7-carbaguanine + 2 NADPH + 2 H+ (R07605, EC 1.7.1.13). Catalysed by 7-cyano-7-deazaguanine reductase: queF (BANAU_1288).

Molybdenum cofactor biosynthesis, GTP => molybdenum cofactor (module M00880, complete in this genome):
Step 1: GTP => (8S)-3',8-Cyclo-7,8-dihydroguanosine 5'-triphosphate. GTP + S-Adenosyl-L-methionine + Reduced acceptor <=> (8S)-3',8-Cyclo-7,8-dihydroguanosine 5'-triphosphate + 5'-Deoxyadenosine + L-Methionine + Acceptor (R09394, EC 4.1.99.22). Catalysed by GTP 3',8-cyclase: moaA (BANAU_3576).
Step 2: (8S)-3',8-Cyclo-7,8-dihydroguanosine 5'-triphosphate => Precursor Z. (8S)-3',8-Cyclo-7,8-dihydroguanosine 5'-triphosphate + H2O <=> Precursor Z + Diphosphate (R11372, EC 4.6.1.17). Catalysed by cyclic pyranopterin monophosphate synthase: moaC (BANAU_0554).
Step 3: Precursor Z => Molybdopterin. Precursor Z + 2 Thiocarboxy-[sulfur-carrier protein] <=> Molybdopterin + 2 Sulfur-carrier protein (R09395, EC 2.8.1.12). Catalysed by molybdopterin synthase catalytic subunit: moaE (BANAU_1342).
Step 4: Molybdopterin => Adenylated molybdopterin. ATP + Molybdopterin <=> Diphosphate + Adenylated molybdopterin (R09726, EC 2.7.7.75). Catalysed by molybdopterin adenylyltransferase: moaB (BANAU_2857).
Step 5: Adenylated molybdopterin => Molybdoenzyme molybdenum cofactor. Adenylated molybdopterin + Molybdate <=> Molybdoenzyme molybdenum cofactor + AMP + H2O (R09735, EC 2.10.1.1). Catalysed by molybdopterin molybdotransferase: moeA (BANAU_1340).

Further reactions:
GTP => 2,5-Diamino-6-(5-phospho-D-ribosylamino)pyrimidin-4(3H)-one. GTP + 4 H2O <=> Formate + 2,5-Diamino-6-(5-phospho-D-ribosylamino)pyrimidin-4(3H)-one + 2 Orthophosphate (R00425, EC 3.5.4.25). Catalysed by 3,4-dihydroxy 2-butanone 4-phosphate synthase / GTP cyclohydrolase II: ribA (BANAU_2291).
7,8-Dihydroneopterin 3'-triphosphate => 6-Pyruvoyltetrahydropterin. 7,8-Dihydroneopterin 3'-triphosphate <=> 6-Pyruvoyltetrahydropterin + Triphosphate (R04286, EC 4.2.3.12). Catalysed by 6-pyruvoyltetrahydropterin/6-carboxytetrahydropterin synthase: queD.
7,8-Dihydroneopterin => 7,8-Dihydroxanthopterin. 7,8-Dihydroneopterin + Oxygen <=> 7,8-Dihydroxanthopterin + Formate + Glycolaldehyde (R11037, EC 1.13.11.81). Catalysed by 7,8-dihydroneopterin aldolase/epimerase/oxygenase: folA1.
7,8-Dihydroneopterin <=> 7,8-Dihydromonapterin (R11073, EC 5.1.99.8). Catalysed by 7,8-dihydroneopterin aldolase/epimerase/oxygenase: folA1.
Dihydrofolate <=> Folate. Dihydrofolate + NAD+ <=> Folate + NADH + H+ (R02235, EC 1.5.1.3). Catalysed by dihydrofolate reductase: folA3, dfrA.
Folate => Tetrahydrofolate. Tetrahydrofolate + 2 NAD+ <=> Folate + 2 NADH + 2 H+ (R00937, EC 1.5.1.3). Catalysed by dihydrofolate reductase: folA3, dfrA.
Tetrahydrofolate <=> THF-L-glutamate. ATP + Tetrahydrofolate + L-Glutamate <=> ADP + Orthophosphate + THF-L-glutamate (R00942, EC 6.3.2.17). Catalysed by dihydrofolate synthase / folylpolyglutamate synthase: folC.
Folate => Tetrahydrofolate. Tetrahydrofolate + 2 NADP+ <=> Folate + 2 NADPH + 2 H+ (R00940, EC 1.5.1.3). Catalysed by dihydrofolate reductase: folA3, dfrA.
Dihydrofolate <=> Folate. Dihydrofolate + NADP+ <=> Folate + NADPH + H+ (R02236, EC 1.5.1.3). Catalysed by dihydrofolate reductase: folA3, dfrA.
7,8-Dihydrobiopterin => Tetrahydrobiopterin. Tetrahydrobiopterin + NADP+ <=> 7,8-Dihydrobiopterin + NADPH + H+ (R11765, EC 1.5.1.3). Catalysed by dihydrofolate reductase: folA3, dfrA.
Molybdoenzyme molybdenum cofactor => Guanylyl molybdenum cofactor. Molybdoenzyme molybdenum cofactor + GTP <=> Guanylyl molybdenum cofactor + Diphosphate (R11581, EC 2.7.7.77). Catalysed by molybdenum cofactor guanylyltransferase: mobA (BANAU_1338).
Molybdoenzyme molybdenum cofactor => Cytidylyl molybdenum cofactor. Molybdoenzyme molybdenum cofactor + CTP <=> Cytidylyl molybdenum cofactor + Diphosphate (R11582, EC 2.7.7.76). Catalysed by molybdenum cofactor cytidylyltransferase: pucB (BANAU_3887).
4-Amino-4-deoxychorismate => 4-Aminobenzoate. 4-Amino-4-deoxychorismate <=> 4-Aminobenzoate + Pyruvate (R05553, EC 4.1.3.38). Catalysed by 4-amino-4-deoxychorismate lyase: pabC (BANAU_0076).
Chorismate => 4-Amino-4-deoxychorismate. Chorismate + 2 L-Glutamine + H2O <=> 4-Amino-4-deoxychorismate + 2 L-Glutamate + Ammonia (R12939, EC 2.6.1.123). Catalysed by 4-amino-4-deoxychorismate synthase (2-amino-4-deoxychorismate-forming) component II: pabA (BANAU_0075); 4-amino-4-deoxychorismate synthase (2-amino-4-deoxychorismate-forming) component I: pabB (BANAU_0074).
THF-polyglutamate <=> THF-polyglutamate. ATP + THF-polyglutamate(n) + L-Glutamate <=> ADP + Orthophosphate + THF-polyglutamate(n+1) (R04241, EC 6.3.2.17). Catalysed by dihydrofolate synthase / folylpolyglutamate synthase: folC.

Modules complete in this genome:
Tetrahydrofolate biosynthesis, GTP => THF (M00126)
Molybdenum cofactor biosynthesis, GTP => molybdenum cofactor (M00880)
PreQ1 biosynthesis, GTP => 7-Aminomethyl-7-deazaguanine (M00988)
